# Folate transport and metabolism - Hyphomicrobium denitrificans ATCC 51888
KEGG pathway hdn04981
Organism: Hyphomicrobium denitrificans ATCC 51888 (Prokaryotes > Bacteria > Alphaproteobacteria > Hyphomicrobium)
Derived from the reference map by orthology, which does not show that the pathway is active here.
Class: Organismal Systems > Digestive system

Genes:
* Hden_2443: 5-formyltetrahydrofolate cyclo-ligase [K01934; EC 6.3.3.2]
* Hden_0270: Dihydrofolate reductase [K00287; EC 1.5.1.3]
* Hden_0960: Glycine hydroxymethyltransferase [K00600; EC 2.1.2.1]
* Hden_0268: thymidylate synthase [K00560; EC 2.1.1.45]
* Hden_1800: methionine synthase [K00548; EC 2.1.1.13]
